A KEGG organism pathway
Organism: Streptomyces alfalfae (Prokaryotes > Bacteria > Actinomycetota > Streptomyces)
Genes are placed on KEGG's reference pathway by orthology. The organism may not use every step.

Genes
A7J05_12760: ATP-dependent DNA helicase [K03657; EC 5.6.2.4]
A7J05_14595: ATP-dependent DNA helicase PcrA [K03657; EC 5.6.2.4]
A7J05_13500: exodeoxyribonuclease VII large subunit [K03601; EC 3.1.11.6]
A7J05_13505: exodeoxyribonuclease VII small subunit [K03602; EC 3.1.11.6]
A7J05_18045: single-stranded DNA-binding protein [K03111]
A7J05_23645: single-stranded DNA-binding protein [K03111]
A7J05_26565: DNA polymerase III subunit alpha [K02337; EC 2.7.7.7]
A7J05_17910: DNA polymerase III subunit beta [K02338; EC 2.7.7.7]
A7J05_18655: hypothetical protein [K02343; EC 2.7.7.7]
A7J05_24245: DNA polymerase III subunit delta [K02340; EC 2.7.7.7]
A7J05_16620: DNA polymerase III subunit delta' [K02341; EC 2.7.7.7]
A7J05_08560: DNA polymerase III subunit epsilon [K02342; EC 2.7.7.7]
A7J05_23240: DNA polymerase III subunit epsilon [K02342; EC 2.7.7.7]
A7J05_27760: DNA polymerase III subunit epsilon [K02342; EC 2.7.7.7]
A7J05_29420: DNA polymerase III subunit epsilon [K02342; EC 2.7.7.7]
A7J05_11365: DNA ligase (NAD(+)) LigA [K01972; EC 6.5.1.2]

This pathway is Mismatch repair - Streptomyces alfalfae.
KEGG pathway ssia03430
Class: Genetic Information Processing > Replication and repair
